Pyruvate oxidation in Desulfurococcaceae archaeon MEX13E-LK6-19

Genome GCA_029637525.1 (Crenarchaeota); 4 of 10 orthologous groups present.

- PorA, Pyruvate:ferredoxin oxidoreductase or related 2-oxoacid:ferredoxin oxidoreductase, alpha subunit (COG0674; EC 1.2.7.1): J4526_00645 (WFO75443.1, 372 aa), J4526_02405 (WFO75738.1, 391 aa), J4526_05255 (WFO76238.1, 588 aa), J4526_08155 (WFO75034.1, 419 aa)
  2 oxidized [2Fe-2S]-[ferredoxin] + pyruvate + CoA = 2 reduced [2Fe-2S]-[ferredoxin] + acetyl-CoA + CO2 + H(+)
- PorB, Pyruvate:ferredoxin oxidoreductase or related 2-oxoacid:ferredoxin oxidoreductase, beta subunit (COG1013; EC 1.2.7.1): J4526_00650 (WFO75444.1, 277 aa), J4526_02410 (WFO75739.1, 300 aa), J4526_05250 (WFO76237.1, 292 aa), J4526_08150 (WFO75033.1, 348 aa)
  2 oxidized [2Fe-2S]-[ferredoxin] + pyruvate + CoA = 2 reduced [2Fe-2S]-[ferredoxin] + acetyl-CoA + CO2 + H(+)
- PorG, Pyruvate:ferredoxin oxidoreductase or related 2-oxoacid:ferredoxin oxidoreductase, gamma subunit (COG1014; EC 1.2.7.1): J4526_00655 (WFO75445.1, 179 aa), J4526_02395 (WFO75736.1, 201 aa), J4526_05255 (WFO76238.1, 588 aa), J4526_08165 (WFO75036.1, 186 aa), J4526_09670 (WFO75312.1, 196 aa)
  2 oxidized [2Fe-2S]-[ferredoxin] + pyruvate + CoA = 2 reduced [2Fe-2S]-[ferredoxin] + acetyl-CoA + CO2 + H(+)
- PorD, Pyruvate:ferredoxin oxidoreductase or related 2-oxoacid:ferredoxin oxidoreductase, delta subunit (COG1144; EC 1.2.7.1): J4526_02400 (WFO75737.1, 91 aa), J4526_08160 (WFO75035.1, 96 aa), J4526_09030 (WFO75198.1, 404 aa)
  2 oxidized [2Fe-2S]-[ferredoxin] + pyruvate + CoA = 2 reduced [2Fe-2S]-[ferredoxin] + acetyl-CoA + CO2 + H(+)
Not found in this genome: AcoB (COG0022), AceF (COG0508), AcoA (COG1071), PflD (COG1882), AceE (COG2609), PDC1 (COG3961)
